# Redox homeostasis > thiol-based redox regulation > thioredoxin activities > H-type thioredoxin

Organism: Erigeron canadensis
Source: MapMan bin assignment (PLAZA 5.0)

Genes assigned to this bin (10):
ECA232G0023, ECA232G2399, ECA232G4833, ECA234G0574, ECA234G2386, ECA234G3437, ECA236G0729, ECA236G1853, ECA238G4693, ECA248G0111

Identifier: 10.4.3.2
Parent bin: Redox homeostasis > thiol-based redox regulation > thioredoxin activities
